1-deoxy-D-xylulose 5-phosphate biosynthesis in Bacillus smithii 7_3_47FAA

Class: Metabolic intermediate biosynthesis. Proteins placed by automatic annotation (unreviewed entries).

Sub-pathway: 1-deoxy-D-xylulose 5-phosphate from D-glyceraldehyde 3-phosphate and pyruvate
Step 1 of 1: 1-deoxy-D-xylulose-5-phosphate synthase (EC 2.2.1.7). Genes: dxs (HMPREF1015_00213, G9QPJ6)
  D-glyceraldehyde 3-phosphate + pyruvate + H(+) = 1-deoxy-D-xylulose 5-phosphate + CO2 [RHEA:12605]
